Pyridoxal 5'-phosphate salvage in Legionella waltersii

Class: Cofactor metabolism. Proteins placed by automatic annotation (unreviewed entries).

Sub-pathway: pyridoxal 5'-phosphate from pyridoxine 5'-phosphate
Step 1 of 1: pyridoxal 5'-phosphate synthase (EC 1.4.3.5). Genes: pdxH (Lwal_2615, A0A0W1A2U0)
  pyridoxine 5'-phosphate + O2 = pyridoxal 5'-phosphate + H2O2 [RHEA:15149]
  pyridoxamine 5'-phosphate + O2 + H2O = pyridoxal 5'-phosphate + H2O2 + NH4(+) [RHEA:15817]
